MapMan bin: Protein homeostasis > ubiquitin-proteasome system > 26S proteasome > 20S core particle > beta-type components
Species: Solanum lycopersicum
Database: MapMan bin assignment (MapMan store resource 539)
Identifier: 19.2.5.1.2
Parent bin: Protein homeostasis > ubiquitin-proteasome system > 26S proteasome > 20S core particle
Child terms with annotated genes: Protein homeostasis > ubiquitin-proteasome system > 26S proteasome > 20S core particle > beta-type components > component beta type-1 (1); Protein homeostasis > ubiquitin-proteasome system > 26S proteasome > 20S core particle > beta-type components > component beta type-2 (2); Protein homeostasis > ubiquitin-proteasome system > 26S proteasome > 20S core particle > beta-type components > component beta type-3 (1); Protein homeostasis > ubiquitin-proteasome system > 26S proteasome > 20S core particle > beta-type components > component beta type-4 (1); Protein homeostasis > ubiquitin-proteasome system > 26S proteasome > 20S core particle > beta-type components > component beta type-5 (2); Protein homeostasis > ubiquitin-proteasome system > 26S proteasome > 20S core particle > beta-type components > component beta type-6 (1); Protein homeostasis > ubiquitin-proteasome system > 26S proteasome > 20S core particle > beta-type components > component beta type-7 (1)

Protein homeostasis > ubiquitin-proteasome system > 26S proteasome > 20S core particle > beta-type components > component beta type-1 (1):
- LOC101256394 (proteasome subunit beta type-6)

Protein homeostasis > ubiquitin-proteasome system > 26S proteasome > 20S core particle > beta-type components > component beta type-2 (2):
- LOC101251571 (proteasome subunit beta type-7-A)
- LOC101248875 (proteasome subunit beta type-7-A)

Protein homeostasis > ubiquitin-proteasome system > 26S proteasome > 20S core particle > beta-type components > component beta type-3 (1):
Solyc04g009410

Protein homeostasis > ubiquitin-proteasome system > 26S proteasome > 20S core particle > beta-type components > component beta type-4 (1):
- LOC101249580 (proteasome subunit beta type-2-B)

Protein homeostasis > ubiquitin-proteasome system > 26S proteasome > 20S core particle > beta-type components > component beta type-5 (2):
LOC101250118, Solyc03g063420

Protein homeostasis > ubiquitin-proteasome system > 26S proteasome > 20S core particle > beta-type components > component beta type-6 (1):
LOC101266585

Protein homeostasis > ubiquitin-proteasome system > 26S proteasome > 20S core particle > beta-type components > component beta type-7 (1):
LOC101251952
